IMP biosynthesis via salvage pathway in Tachuris rubrigastra

Class: Purine metabolism. Proteins placed by automatic annotation (unreviewed entries).

Sub-pathway: IMP from hypoxanthine
Step 1 of 1: hypoxanthine phosphoribosyltransferase (EC 2.4.2.8). Genes: Prtfdc1 (TACRUB_R06935, A0A7K4W275)
  IMP + diphosphate = hypoxanthine + 5-phospho-alpha-D-ribose 1-diphosphate [RHEA:17973]
Step 1 of 1: hypoxanthine phosphoribosyltransferase (EC 2.4.2.8). Genes: Hprt1_0 (TACRUB_R03561, A0A7K4W411)
  GMP + diphosphate = guanine + 5-phospho-alpha-D-ribose 1-diphosphate [RHEA:25424]
  IMP + diphosphate = hypoxanthine + 5-phospho-alpha-D-ribose 1-diphosphate [RHEA:17973]

Not placed at a step:
Other members. Genes: Ampd3 (TACRUB_R12653, A0A7K4VZX7), Ampd1 (TACRUB_R04748, A0A7K4WA30)
